L-arginine biosynthesis in Helicobacter cetorum MIT 00-7128

Class: Amino-acid biosynthesis. Proteins placed by automatic annotation (unreviewed entries).

Sub-pathway: carbamoyl phosphate from bicarbonate
Step 1 of 1: carbamoyl-phosphate synthase (glutamine-hydrolyzing) (EC 6.3.5.5); carbamoyl-phosphate synthase (ammonia) (EC 6.3.4.16). Genes: carB (HCW_05780, I0EN99)
  hydrogencarbonate + L-glutamine + 2 ATP + H2O = carbamoyl phosphate + L-glutamate + 2 ADP + phosphate + 2 H(+) [RHEA:18633]
  hydrogencarbonate + NH4(+) + 2 ATP = carbamoyl phosphate + 2 ADP + phosphate + 2 H(+) [RHEA:18029]
